MapMan bin: Coenzyme metabolism > molybdenum cofactor biosynthesis
Species: Chara braunii
Database: MapMan bin assignment (PLAZA 5.0)
Identifier: 7.1
Parent bin: Coenzyme metabolism
Child terms with annotated genes: Coenzyme metabolism > molybdenum cofactor biosynthesis > precursor Z biosynthesis (2); Coenzyme metabolism > molybdenum cofactor biosynthesis > molybdopterin biosynthesis (4); Coenzyme metabolism > molybdenum cofactor biosynthesis > modification (1)

Coenzyme metabolism > molybdenum cofactor biosynthesis > precursor Z biosynthesis (2):
CBR_g36677, CBR_g23014

Coenzyme metabolism > molybdenum cofactor biosynthesis > molybdopterin biosynthesis (4):
CBR_g41370, CBR_g72677, MOCS3, CBR_g5690

Coenzyme metabolism > molybdenum cofactor biosynthesis > modification (1):
CBR_g6363
